Organism: Homo sapiens
Evidence: text mining, prediction, high-throughput screens or automatic expansion of pathway diagrams; not curated as such by hand

Text-mined or predicted regulation:
Transcription factors without a cited paper, each regulates transcription of [this gene product]: CEBPA, CTCF, E2F1, ETS1, FOS, FOXA1, GATA2, GATA3, HNF4A, MITF, PRDM14, STAT1, TFAP2C [PAZAR, DoRothEA confidence D]

Intercellular roles and location: ecm, extracellular, secreted, secreted enzyme

Target: RNASE11
Identifier: Q8TAA1
Protein name: Putative inactive ribonuclease 11